MapMan bin: Vesicle trafficking > Golgi-ER retrograde trafficking > protein cargo receptor activities > cargo receptor (PDI-C)
Species: Amborella trichopoda
Database: MapMan bin assignment (PLAZA 5.0)
Identifier: 22.2.2.3
Parent bin: Vesicle trafficking > Golgi-ER retrograde trafficking > protein cargo receptor activities

Genes assigned to this bin (1):
- ATR0697G255
